Ligand: EDN2
Organism: Bos taurus
Protein name: Endothelin-2

Receptors in cell-cell communication lists:
EDNRA (Endothelin-1 receptor): listed by ConnectomeDB2025; inferred from the human pair; PMID 9082970
EDNRB (Endothelin receptor type B): listed by ConnectomeDB2025; inferred from the human pair; PMID 2175397